A KEGG organism pathway
Organism: Pandoraea pulmonicola (Prokaryotes > Bacteria > Betaproteobacteria > Pandoraea)
Projected from a reference pathway through KEGG orthologs, so not all of it need apply to this organism.

## Interactions and regulation (reference wiring, genes placed by orthology)
* Key: -> activation, -| inhibition, => induced expression, =| repressed expression, --- binding, -+- dissociation, ..> indirect effect, -/- lost interaction, ... state change.
* RO07_16855 [iscS]/RO07_10100 [iscS]/RO07_17700 [iscS] -> RO07_24560 [TST]
* RO07_16855 [iscS]/RO07_10100 [iscS]/RO07_17700 [iscS] -> RO07_24635 [tusA]
* RO07_19600 [moaD]/RO07_19055 [moaD] --- RO07_10905 [moeB]
* RO07_19600 [moaD]/RO07_19055 [moaD] -> RO07_19605 [MOCS2B]
* RO07_16855 [iscS]/RO07_10100 [iscS]/RO07_17700 [iscS] -> RO07_10905 [moeB]

## Genes
* RO07_16855: IscS subfamily cysteine desulfurase [K04487; EC 2.8.1.7]
* RO07_10100: class V aminotransferase [K04487; EC 2.8.1.7]
* RO07_17700: IscS subfamily cysteine desulfurase [K04487; EC 2.8.1.7]
* RO07_24560: 3-mercaptopyruvate sulfurtransferase [K01011; EC 2.8.1.1, 2.8.1.2]
* RO07_24635: response regulator SirA [K04085; EC 2.8.1.-]
* RO07_12870: tRNA 2-thiouridine(34) synthase MnmA [K00566; EC 2.8.1.13]
* RO07_19605: molybdenum cofactor biosynthesis protein MoaE [K03635; EC 2.8.1.12]
* RO07_04250: cyclic pyranopterin phosphate synthase [K03639; EC 4.1.99.22]
* RO07_19600: molybdopterin converting factor subunit 1 [K03636]
* RO07_19055: thiamine biosynthesis protein ThiS [K03636]
* RO07_10905: molybdopterin biosynthesis protein MoeB [K21029; EC 2.7.7.80]
* RO07_01890: molybdenum cofactor biosynthesis protein C [K03637; EC 4.6.1.17]
* RO07_17370: molybdopterin adenylyltransferase [K03831; EC 2.7.7.75]
* RO07_06605: thiamine biosynthesis protein ThiS [K03154]

Name of this pathway: Sulfur relay system - Pandoraea pulmonicola
KEGG pathway ppul04122
Class: Genetic Information Processing > Folding, sorting and degradation
